A KEGG organism pathway
Organism: Vibrio atlanticus (Prokaryotes > Bacteria > other Gammaproteobacteria > Vibrio)
Genes are placed on KEGG's reference pathway by orthology. The organism may not use every step.

Reaction sequence 1
(1) Pyruvate => (S)-2-Acetolactate. (S)-2-Acetolactate + CO2 <=> 2 Pyruvate (R00226, EC 2.2.1.6). Catalysed by acetolactate synthase I/II/III large subunit: VS_0388, VS_3143; acetolactate synthase I/III small subunit: VS_0389; acetolactate synthase II small subunit: VS_3144.
(2) (S)-2-Acetolactate <=> 3-Hydroxy-3-methyl-2-oxobutanoic acid (R05071, EC 1.1.1.86). Catalysed by ketol-acid reductoisomerase: VS_0061.
(3) 3-Hydroxy-3-methyl-2-oxobutanoic acid <=> (R)-2,3-Dihydroxy-3-methylbutanoate. (R)-2,3-Dihydroxy-3-methylbutanoate + NADP+ <=> 3-Hydroxy-3-methyl-2-oxobutanoic acid + NADPH + H+ (R04440, EC 1.1.1.86). Catalysed by ketol-acid reductoisomerase: VS_0061.
* Alternative to steps 2-3: (S)-2-Acetolactate => (R)-2,3-Dihydroxy-3-methylbutanoate. (R)-2,3-Dihydroxy-3-methylbutanoate + NADP+ <=> (S)-2-Acetolactate + NADPH + H+ (R04439, EC 1.1.1.86). Catalysed by ketol-acid reductoisomerase: VS_0061.
(4) (R)-2,3-Dihydroxy-3-methylbutanoate => 3-Methyl-2-oxobutanoic acid. (R)-2,3-Dihydroxy-3-methylbutanoate <=> 3-Methyl-2-oxobutanoic acid + H2O (R04441, EC 4.2.1.9). Catalysed by dihydroxy-acid dehydratase: VS_3146.
(5) 3-Methyl-2-oxobutanoic acid => L-Valine. L-Valine + 2-Oxoglutarate <=> 3-Methyl-2-oxobutanoic acid + L-Glutamate (R01214, EC 2.6.1.42). Catalysed by branched-chain amino acid aminotransferase: VS_3145.
(6) New starting compound: 2-Oxobutanoate => (S)-2-Aceto-2-hydroxybutanoate. Pyruvate + 2-Oxobutanoate <=> (S)-2-Aceto-2-hydroxybutanoate + CO2 (R08648, EC 2.2.1.6). Catalysed by acetolactate synthase I/II/III large subunit: VS_0388, VS_3143; acetolactate synthase I/III small subunit: VS_0389; acetolactate synthase II small subunit: VS_3144.
(7) (S)-2-Aceto-2-hydroxybutanoate <=> (R)-3-Hydroxy-3-methyl-2-oxopentanoate (R05069, EC 1.1.1.86). Catalysed by ketol-acid reductoisomerase: VS_0061.
(8) (R)-3-Hydroxy-3-methyl-2-oxopentanoate <=> (R)-2,3-Dihydroxy-3-methylpentanoate. (R)-2,3-Dihydroxy-3-methylpentanoate + NADP+ <=> (R)-3-Hydroxy-3-methyl-2-oxopentanoate + NADPH + H+ (R05068, EC 1.1.1.86). Catalysed by ketol-acid reductoisomerase: VS_0061.
(9) (R)-2,3-Dihydroxy-3-methylpentanoate => (S)-3-Methyl-2-oxopentanoic acid. (R)-2,3-Dihydroxy-3-methylpentanoate <=> (S)-3-Methyl-2-oxopentanoic acid + H2O (R05070, EC 4.2.1.9). Catalysed by dihydroxy-acid dehydratase: VS_3146.
(10) (S)-3-Methyl-2-oxopentanoic acid => L-Isoleucine. L-Isoleucine + 2-Oxoglutarate <=> (S)-3-Methyl-2-oxopentanoic acid + L-Glutamate (R02199, EC 2.6.1.42). Catalysed by branched-chain amino acid aminotransferase: VS_3145.

Reaction sequence 2
(1) 3-Methyl-2-oxobutanoic acid + Acetyl-CoA => alpha-Isopropylmalate. alpha-Isopropylmalate + CoA <=> Acetyl-CoA + 3-Methyl-2-oxobutanoic acid + H2O (R01213, EC 2.3.3.13). Catalysed by 2-isopropylmalate synthase: VS_0380.
(2) alpha-Isopropylmalate <=> (2R,3S)-3-Isopropylmalate. alpha-Isopropylmalate <=> 2-Isopropylmaleate + H2O (R03968, EC 4.2.1.33). Catalysed by 3-isopropylmalate/(R)-2-methylmalate dehydratase large subunit: VS_0378; 3-isopropylmalate/(R)-2-methylmalate dehydratase small subunit: VS_0377. Then: (2R,3S)-3-Isopropylmalate <=> 2-Isopropylmaleate + H2O (R04001, EC 4.2.1.33). Catalysed by 3-isopropylmalate/(R)-2-methylmalate dehydratase large subunit: VS_0378; 3-isopropylmalate/(R)-2-methylmalate dehydratase small subunit: VS_0377.
(3) (2R,3S)-3-Isopropylmalate => 4-Methyl-2-oxopentanoate. (2R,3S)-3-Isopropylmalate + NAD+ <=> (2S)-2-Isopropyl-3-oxosuccinate + NADH + H+ (R04426, EC 1.1.1.85). Catalysed by 3-isopropylmalate dehydrogenase: VS_0379. Then: 4-Methyl-2-oxopentanoate + CO2 <=> (2S)-2-Isopropyl-3-oxosuccinate (R01652). Non-enzymatic.

Reaction sequence 3 (genes listed for only part of it)
(1) Pyruvate => (R)-2-Methylmalate. Reaction R07399. No gene is listed for this step.
(2) (R)-2-Methylmalate => 2-Methylmaleate. (R)-2-Methylmalate <=> 2-Methylmaleate + H2O (R03896, EC 4.2.1.35). Catalysed by 3-isopropylmalate/(R)-2-methylmalate dehydratase large subunit: VS_0378; 3-isopropylmalate/(R)-2-methylmalate dehydratase small subunit: VS_0377.
(3) 2-Methylmaleate => D-erythro-3-Methylmalate. 2-Methylmaleate + H2O <=> D-erythro-3-Methylmalate (R03898, EC 4.2.1.35). Catalysed by 3-isopropylmalate/(R)-2-methylmalate dehydratase large subunit: VS_0378; 3-isopropylmalate/(R)-2-methylmalate dehydratase small subunit: VS_0377.
(4) D-erythro-3-Methylmalate => 2-Oxobutanoate. 2-Oxobutanoate + CO2 + NADH + H+ <=> D-erythro-3-Methylmalate + NAD+ (R00994, EC 1.1.1.85). Catalysed by 3-isopropylmalate dehydrogenase: VS_0379.

Further reactions
* L-Threonine => 2-Oxobutanoate. L-Threonine <=> 2-Oxobutanoate + Ammonia (R00996, EC 4.3.1.19). Catalysed by threonine dehydratase: VS_3147.
* 3-Methyl-2-oxobutanoic acid <=> L-Valine. L-Valine + Pyruvate <=> 3-Methyl-2-oxobutanoic acid + L-Alanine (R01215, EC 2.6.1.66). Catalysed by valine--pyruvate aminotransferase: VS_0015; alanine-synthesizing transaminase: VS_2193.
* L-Leucine <=> 4-Methyl-2-oxopentanoate. L-Leucine + 2-Oxoglutarate <=> 4-Methyl-2-oxopentanoate + L-Glutamate (R01090, EC 2.6.1.42). Catalysed by branched-chain amino acid aminotransferase: VS_3145.

Name of this pathway: Valine, leucine and isoleucine biosynthesis - Vibrio atlanticus
KEGG pathway vsp00290
Class: Metabolism > Amino acid metabolism

Modules complete in this genome
* Valine/isoleucine biosynthesis, pyruvate => valine / 2-oxobutanoate => isoleucine (M00019)
* Isoleucine biosynthesis, threonine => 2-oxobutanoate => isoleucine (M00570)
* Leucine biosynthesis, 2-oxoisovalerate => 2-oxoisocaproate (M00432)
